MapMan bin: Cell wall organisation > callose
Species: Lactuca sativa
Database: MapMan bin assignment (PLAZA 5.0)
Identifier: 21.7
Parent bin: Cell wall organisation
Child terms with annotated genes: Cell wall organisation > callose > callose synthase (19); Cell wall organisation > callose > regulatory beta-1,3 glucanase (pdBG) (6); Cell wall organisation > callose > regulatory beta-1,3 glucanase (BG_ppap) (2)

Cell wall organisation > callose > callose synthase (19):
- Lsat_1_v5_gn_1_68521
- Lsat_1_v5_gn_1_87300
- Lsat_1_v5_gn_2_101300
- Lsat_1_v5_gn_3_105340
- Lsat_1_v5_gn_3_34861
- Lsat_1_v5_gn_3_35021
- Lsat_1_v5_gn_3_35101
- Lsat_1_v5_gn_3_37300
- Lsat_1_v5_gn_3_37501
- Lsat_1_v5_gn_3_37581
- Lsat_1_v5_gn_4_27061
- Lsat_1_v5_gn_4_79080
- Lsat_1_v5_gn_5_126020
- Lsat_1_v5_gn_7_21320
- Lsat_1_v5_gn_7_35921
- Lsat_1_v5_gn_7_61201
- Lsat_1_v5_gn_7_87000
- Lsat_1_v5_gn_8_116700
- Lsat_1_v5_gn_8_135100

Cell wall organisation > callose > regulatory beta-1,3 glucanase (pdBG) (6):
- Lsat_1_v5_gn_1_67541
- Lsat_1_v5_gn_2_68880
- Lsat_1_v5_gn_4_12860
- Lsat_1_v5_gn_6_51940
- Lsat_1_v5_gn_7_16340
- Lsat_1_v5_gn_8_45561

Cell wall organisation > callose > regulatory beta-1,3 glucanase (BG_ppap) (2):
Lsat_1_v5_gn_6_11460, Lsat_1_v5_gn_6_83181
